Tropane, piperidine and pyridine alkaloid biosynthesis in Schizophyllum commune (strain H4-8 / FGSC 9210)
Subsystem of Path2Models BMID000000140610, a genome-scale metabolic model of Schizophyllum commune (strain H4-8 / FGSC 9210). It holds 4 reactions and 8 genes.
The model assigns no subsystems; reactions are grouped by the KEGG pathway of their KEGG reaction, so a group may be only a fragment of its pathway. Arrows are two-way because the pipeline did not curate directions.

1. L-Phenylalanine:2-oxoglutarate aminotransferase (MNXR32168_i), EC 2.6.1.1, 2.6.1.24, 2.6.1.42, 2.6.1.5, 2.6.1.57, 2.6.1.58, 2.6.1.60, 2.6.1.7, 2.6.1.9
   2-oxoglutarate + L-phenylalanine <=> keto-phenylpyruvate + L-glutamate  (intracellular)
   Genes: SCHCODRAFT_02482695 or SCHCODRAFT_02626718 or SCHCODRAFT_02681983 or SCHCODRAFT_02623001 or SCHCODRAFT_02637813 or SCHCODRAFT_02611066 or SCHCODRAFT_02606113

2. L-phenylalanine:pyruvate aminotransferase (MNXR8072_i), EC 2.6.1.58
   pyruvate + L-phenylalanine <=> keto-phenylpyruvate + L-alanine zwitterion  (intracellular)
   Genes: SCHCODRAFT_02482695 or SCHCODRAFT_02626718 or SCHCODRAFT_02637813 or SCHCODRAFT_02611066 or SCHCODRAFT_02681983 or SCHCODRAFT_02606113 or SCHCODRAFT_02623001

3. primary-amine oxidase (MNXR3833_i), EC 1.4.3.21, 1.4.3.6
   H(+) + NH4(+) + 1-methylpyrrolinium + hydrogen peroxide <=> H(+) + N-methylputrescinium(2+) + dioxygen  (intracellular)
   Genes: SCHCODRAFT_02621004

4. primary-amine oxidase (MNXR16856_i), EC 1.4.3.21
   H(+) + H2O + dioxygen + cadaverine <=> H(+) + NH4(+) + hydrogen peroxide + 5-aminopentanal  (intracellular)
   Genes: SCHCODRAFT_02621004